Mismatch repair - Streptomyces violascens
KEGG pathway svio03430
Organism: Streptomyces violascens (Prokaryotes > Bacteria > Actinomycetota > Streptomyces)
Genes are placed on KEGG's reference pathway by orthology. The organism may not use every step.
Class: Genetic Information Processing > Replication and repair

[Genes]
HWN34_08760: ATP-dependent DNA helicase UvrD2 [K03657; EC 5.6.2.4]
HWN34_08780: UvrD-helicase domain-containing protein [K03657; EC 5.6.2.4]
pcrA (HWN34_19525): DNA helicase PcrA [K03657; EC 5.6.2.4]
HWN34_20935: exodeoxyribonuclease VII large subunit [K03601; EC 3.1.11.6]
HWN34_20930: exodeoxyribonuclease VII small subunit [K03602; EC 3.1.11.6]
HWN34_15250: single-stranded DNA-binding protein [K03111]
HWN34_21520: single-stranded DNA-binding protein [K03111]
dnaE (HWN34_24325): DNA polymerase III subunit alpha [K02337; EC 2.7.7.7]
dnaN (HWN34_15395): DNA polymerase III subunit beta [K02338; EC 2.7.7.7]
HWN34_14720: DNA polymerase III subunit gamma and tau [K02343; EC 2.7.7.7]
holA (HWN34_22075): DNA polymerase III subunit delta [K02340; EC 2.7.7.7]
HWN34_13915: DNA polymerase III subunit delta' [K02341; EC 2.7.7.7]
HWN34_04345: 3'-5' exonuclease [K02342; EC 2.7.7.7]
HWN34_25200: DEDDh family exonuclease [K02342; EC 2.7.7.7]
HWN34_26865: 3'-5' exonuclease [K02342; EC 2.7.7.7]
ligA (HWN34_07370): NAD-dependent DNA ligase LigA [K01972; EC 6.5.1.2]
